Organism: Arthrobacter mobilis. Proteins placed by automatic annotation (unreviewed entries).

Sub-pathway: 2,5-dioxopentanoate from D-glucarate
Step 2 of 2: 5-dehydro-4-deoxyglucarate dehydratase (EC 4.2.1.41). Genes: kdgD (HGG74_09835, A0A7X6K5X5)
  5-dehydro-4-deoxy-D-glucarate + H(+) = 2,5-dioxopentanoate + CO2 + H2O [RHEA:24608]

Pathway: D-glucarate degradation (carbohydrate acid metabolism) in Arthrobacter mobilis.
